Paraburkholderia_fungorum_MAG_02_testmultiplegenomes (TheMEMOLab/SalmonMicrobialGenomeAtlas_SMGA): Tryptophan metabolism
Organism: Paraburkholderia fungorum
8 reactions and 11 genes.
The model file names no subsystems; reactions are grouped by the subsystem or pathway that their identifiers have in BiGG, VMH, KEGG or MetaCyc, so a group may be only a fragment of its pathway.

reaction | equation | compartment | EC | gene rule | PMID
R_rxn00478: L tryptophan oxygen 2 3 oxidoreductase decyclizing | O2 + L-Tryptophan => L Formylkynurenine | cytosol | 1.13.11.11, 1.13.11.52 | Paraburkholderia_fungorum_MAG_02__testmultiplegenomes.RAST.CDS.3368 | -
R_rxn01437: N Formyl L kynurenine amidohydrolase | H2O + L Formylkynurenine <=> H+ + Formate + L Kynurenine | cytosol | 3.5.1.9 | Paraburkholderia_fungorum_MAG_02__testmultiplegenomes.RAST.CDS.3370 | -
R_rxn00728: L Kynurenine hydrolase | H2O + L Kynurenine <=> H+ + L-Alanine + Anthranilate | cytosol | 3.7.1.3 | Paraburkholderia_fungorum_MAG_02__testmultiplegenomes.RAST.CDS.3480 or Paraburkholderia_fungorum_MAG_02__testmultiplegenomes.RAST.CDS.3369 | -
R_rxn01438: L Kynurenine NADPH oxygen oxidoreductase 3 hydroxylating | H+ + O2 + Nicotinamide adenine dinucleotide phosphate - reduced + L Kynurenine => H2O + Nicotinamide adenine dinucleotide phosphate + 3 Hydroxy L kynurenine | cytosol | 1.14.13.9 | Paraburkholderia_fungorum_MAG_02__testmultiplegenomes.RAST.CDS.2235 | -
R_rxn01930: 3 Hydroxy L kynurenine hydrolase | H2O + 3 Hydroxy L kynurenine => H+ + L-Alanine + 3 Hydroxyanthranilate | cytosol | 3.7.1.3 | Paraburkholderia_fungorum_MAG_02__testmultiplegenomes.RAST.CDS.3480 or Paraburkholderia_fungorum_MAG_02__testmultiplegenomes.RAST.CDS.3369 | -
R_rxn01927: 3 Hydroxyanthranilate oxygen 3 4 oxidoreductase decyclizing | O2 + 3 Hydroxyanthranilate => H+ + 2 Amino 3 carboxymuconate semialdehyde | cytosol | 1.13.11.6 | Paraburkholderia_fungorum_MAG_02__testmultiplegenomes.RAST.CDS.3482 | -
R_rxn02989: R04293 | 2 Amino 3 carboxymuconate semialdehyde => H2O + Quinolinate | cytosol | - | unknown gene | -
R_rxn02222: Indole 3 acetamide amidohydrolase | H2O + ind3acam => Ammonium + Indole 3 acetate | cytosol | 3.5.1.4 | (Paraburkholderia_fungorum_MAG_02__testmultiplegenomes.RAST.CDS.3229 or Paraburkholderia_fungorum_MAG_02__testmultiplegenomes.RAST.CDS.1989) or Paraburkholderia_fungorum_MAG_02__testmultiplegenomes.RAST.CDS.268 or (Paraburkholderia_fungorum_MAG_02__testmultiplegenomes.RAST.CDS.3985 or Paraburkholderia_fungorum_MAG_02__testmultiplegenomes.RAST.CDS.5818) | -

Genes: Paraburkholderia_fungorum_MAG_02__testmultiplegenomes.RAST.CDS.3368, Paraburkholderia_fungorum_MAG_02__testmultiplegenomes.RAST.CDS.3480, Paraburkholderia_fungorum_MAG_02__testmultiplegenomes.RAST.CDS.3369, Paraburkholderia_fungorum_MAG_02__testmultiplegenomes.RAST.CDS.3370, Paraburkholderia_fungorum_MAG_02__testmultiplegenomes.RAST.CDS.2235, Paraburkholderia_fungorum_MAG_02__testmultiplegenomes.RAST.CDS.3482, Paraburkholderia_fungorum_MAG_02__testmultiplegenomes.RAST.CDS.3229, Paraburkholderia_fungorum_MAG_02__testmultiplegenomes.RAST.CDS.1989, Paraburkholderia_fungorum_MAG_02__testmultiplegenomes.RAST.CDS.268, Paraburkholderia_fungorum_MAG_02__testmultiplegenomes.RAST.CDS.3985, Paraburkholderia_fungorum_MAG_02__testmultiplegenomes.RAST.CDS.5818